Organism: Rattus norvegicus (translated from human by orthology)
Evidence: text mining, prediction, high-throughput screens or automatic expansion of pathway diagrams; not curated as such by hand

Text-mined or predicted regulation:
Transcription factors without a cited paper, each regulates transcription of [this gene product]: A0A8I5ZMQ8 [HOCOMOCO, JASPAR, PAZAR, DoRothEA confidence C]; A0A8I6AMA1, A6HL66, A6I0N3, A6K2T4, A6KCI3, Bcl11a, Bcl6, Creb1, Crem, Foxj2, Hbp1, Kdm5b, Max, Maz, Mbd2, Mbd3, Myc, Neurod1, Nfatc1, Pax5, Pax6, Rara, Smad5, Sox9, Sp1, Tbp, Tfap2a, Zfx, Zhx2, Zkscan1 [ReMap, DoRothEA confidence D]; A6IHU9 [JASPAR, PAZAR, DoRothEA confidence C]; Atf2, Foxp2 [HOCOMOCO, ReMap, DoRothEA confidence C]; E2f6 [JASPAR, ReMap, DoRothEA confidence C]; Egr1, Esr1, Ets1, Fos, Foxa1, Foxp1, Gata3, Mitf, Tfap2c [PAZAR, DoRothEA confidence D]; Ep300 [ENCODE-distal]; Suz12, Taf1 [ENCODE-proximal]

Target: Gnas
Identifier: Q9Z213
Protein name: Protein ALEX